EMBL GEMs Croceibacter atlanticus HTCC2559: Folate Metabolism
Organism: Croceibacter atlanticus HTCC2559
10 reactions and 6 genes.
The model file names no subsystems; reactions are grouped by the subsystem or pathway that their identifiers have in BiGG, VMH, KEGG or MetaCyc, so a group may be only a fragment of its pathway.

1. Formate-tetrahydrofolate ligase, EC 6.3.4.3
   ATP + Formate + 5,6,7,8-Tetrahydrofolate -> 10-Formyltetrahydrofolate + ADP + Phosphate  (cytosol)
   Genes: CA2559_RS05940

2. Methenyltetrahydrofolate cyclohydrolase, EC 3.5.4.9
   H2O + 5,10-Methenyltetrahydrofolate <-> 10-Formyltetrahydrofolate + H+  (cytosol)
   Genes: CA2559_RS05940

3. Glycolaldehyde dehydrogenase, EC 1.2.1.21
   Glycolaldehyde + H2O + NAD+ -> Glycolate + 2 H+ + NADH  (cytosol)
   Genes: CA2559_RS08840

4. 2-amino-4-hydroxy-6-hydroxymethyldihydropteridine diphosphokinase
   ATP + 2 Amino 4 hydroxy 6 hydroxymethyl 7 8 dihydropteridine -> AMP + H+ + 2 Amino 4 hydroxy 6 hydroxymethyl 7 8 dihydropteridine diphosphate  (cytosol)

5. Dihydropteroate synthase, EC 2.5.1.15
   4-Aminobenzoate + 2 Amino 4 hydroxy 6 hydroxymethyl 7 8 dihydropteridine diphosphate -> Dihydropteroate + Diphosphate  (cytosol)
   Genes: folP

6. Methylenetetrahydrofolate dehydrogenase (NADP), EC 1.5.1.5
   5,10-Methylenetetrahydrofolate + NADP+ <-> 5,10-Methenyltetrahydrofolate + NADPH  (cytosol)
   Genes: CA2559_RS05940

7. Tetrahydrofolate aminomethyltransferase, EC 2.1.2.10
   H2O + 5,10-Methenyltetrahydrofolate -> 5-Formyltetrahydrofolate + H+  (cytosol)
   Genes: glyA

8. Aminomethyltransferase, EC 2.1.2.10
   5-Formyltetrahydrofolate + H+ -> H2O + 5,10-Methenyltetrahydrofolate  (cytosol)
   Genes: CA2559_RS02485

9. Dihydrofolate reductase
   7,8-Dihydrofolate + NADP+ <-> NADPH + Folate  (cytosol)
   Genes: WP_013188409.1

10. Folate reductase, EC 1.5.1.3
   NADPH + Folate -> 7,8-Dihydrofolate + NADP+  (cytosol)
   Genes: WP_013188409.1